Pathway: Starch and sucrose metabolism - Streptococcus infantarius subsp. infantarius
KEGG pathway sif00500
Organism: Streptococcus infantarius subsp. infantarius (Prokaryotes > Bacteria > Bacilli > Streptococcus)
The steps and any description are KEGG's general ones. This genome's genes are matched to them by orthology.
Class: Metabolism > Carbohydrate metabolism

[Reactions]
* D-Glucose 1-phosphate => UDP-glucose. UTP + D-Glucose 1-phosphate <=> Diphosphate + UDP-glucose (R00289, EC 2.7.7.9). Catalysed by UTP--glucose-1-phosphate uridylyltransferase: galU (Sinf_1835).
* Starch => D-Glucose 1-phosphate. Starch + Orthophosphate <=> Amylose + D-Glucose 1-phosphate (R02111, EC 2.4.1.1). Catalysed by 4-alpha-glucanotransferase: malQ (Sinf_1210).
* D-Glucose 1-phosphate <=> D-Glucose 6-phosphate (R08639, EC 5.4.2.2). Catalysed by phosphoglucomutase: pgm (Sinf_0963).
* D-Glucose => D-Glucose 6-phosphate. ATP + D-Glucose <=> ADP + D-Glucose 6-phosphate (R00299, EC 2.7.1.2). Catalysed by glucokinase: glcK (Sinf_0470).
* D-Glucose 6-phosphate <=> D-Fructose 6-phosphate (R00771, EC 5.3.1.9). Catalysed by glucose-6-phosphate isomerase: pgi (Sinf_1842).
* Cellobiose => 6-Phospho-beta-D-glucosyl-(1,4)-D-glucose. Protein N(pi)-phospho-L-histidine + Cellobiose <=> Protein histidine + 6-Phospho-beta-D-glucosyl-(1,4)-D-glucose (R11172, EC 2.7.1.205). Catalysed by cellobiose PTS system EIIA component: Sinf_0167; cellobiose PTS system EIIB component: Sinf_0166.
* 6-Phospho-beta-D-glucosyl-(1,4)-D-glucose => D-Glucose 6-phosphate + D-Glucose. 6-Phospho-beta-D-glucosyl-(1,4)-D-glucose + H2O <=> D-Glucose + D-Glucose 6-phosphate (R00839, EC 3.2.1.86). Catalysed by 6-phospho-beta-glucosidase: Sinf_0815, Sinf_1027.
* Starch <=> Dextrin + Maltose (R02112, EC 3.2.1.1). Catalysed by alpha-amylase: Sinf_0846, amyE (Sinf_1443).
* Maltose => Maltose 6'-phosphate. Protein N(pi)-phospho-L-histidine + Maltose <=> Protein histidine + Maltose 6'-phosphate (R04111, EC 2.7.1.208). Catalysed by maltose PTS system EIICB or EIICBA component: Sinf_0162.
* Maltose 6'-phosphate => Maltose. Maltose 6'-phosphate + H2O <=> Maltose + Orthophosphate (R10486, EC 3.1.3.90). Catalysed by maltose 6'-phosphate phosphatase: Sinf_0163.
* Maltose => D-Glucose + Amylose. Amylose + n D-Glucose <=> n Maltose (R05196, EC 2.4.1.25). Catalysed by 4-alpha-glucanotransferase: malQ.
* Maltodextrin => Maltose. Maltodextrin + H2O <=> Maltose (R11262, EC 3.2.1.1). Catalysed by alpha-amylase: Sinf_0846, amyE.
* Sucrose => D-Glucose + D-Fructose. Sucrose + H2O <=> D-Fructose + D-Glucose (R00801, EC 3.2.1.26). Catalysed by beta-fructofuranosidase: Sinf_1227, scrB (Sinf_1619).
* D-Fructose => D-Fructose 6-phosphate. ATP + D-Fructose <=> ADP + D-Fructose 6-phosphate (R00760, EC 2.7.1.4). Catalysed by fructokinase: scrK (Sinf_1617).
* Sucrose <=> D-Fructose + D-Glucose 1-phosphate. Sucrose + Orthophosphate <=> D-Fructose + D-Glucose 1-phosphate (R00803, EC 2.4.1.7). Catalysed by sucrose phosphorylase: Sinf_0203.
* Sucrose => Sucrose 6-phosphate. Sucrose + Protein N(pi)-phospho-L-histidine <=> Sucrose 6-phosphate + Protein histidine (R00811, EC 2.7.1.211). Catalysed by sucrose PTS system EIIBCA or EIIBC component: Sinf_1618.
* Sucrose 6-phosphate => D-Fructose + D-Glucose 6-phosphate. Sucrose 6-phosphate + H2O <=> D-Fructose + D-Glucose 6-phosphate (R03921, EC 3.2.1.26). Catalysed by beta-fructofuranosidase: Sinf_1227, scrB.
* Sucrose => D-Fructose + Dextran. Sucrose + Dextran <=> D-Fructose + Dextran (R02120, EC 2.4.1.5). Catalysed by dextransucrase: gtfA (Sinf_0877).
